One subsystem of AGORA2 Alistipes obesi isolate ph8, a genome-scale metabolic model of Alistipes obesi isolate ph8, version 2.01: 99 reactions and 11 genes.

1. 2-methylpropionyl-ACPmalonyl-[acyl-carrier-protein] C-acyltransferase (decarboxylating), EC 2.3.1.41
   2-methylpropionyl-ACP,isobutyryl-ACP + H+ + Malonyl-[acyl-carrier protein] => 4-methyl-3-oxo-pentanoyl-ACP + acyl carrier protein + CO2  (cytosol)
   Genes: HGGM_RS10835 and (HGGM_RS11530 or HGGM_RS11800)

2. 4-methyl-3-oxo-pentanoyl-ACPNADP+ oxidoreductase, EC 1.1.1.100
   4-methyl-3-oxo-pentanoyl-ACP + H+ + NADPH <=> 4-methyl-3-hydroxy-pentanoyl-ACP + NADP+  (cytosol)
   Genes: HGGM_RS11860 or HGGM_RS11805 or HGGM_RS01605

3. 3-methylbutanoyl-ACPmalonyl-[acyl-carrier-protein] C-acyltransferase (decarboxylating), EC 2.3.1.41
   3-methylbutanoyl-ACP,isovaleryl-ACP + H+ + Malonyl-[acyl-carrier protein] => 5-methyl-3-oxo-hexanoyl-ACP + acyl carrier protein + CO2  (cytosol)
   Genes: (HGGM_RS11800 or HGGM_RS11530) and HGGM_RS10835

4. 5-methyl-3-oxo-hexanoyl-ACPNADP+ oxidoreductase, EC 1.1.1.100
   5-methyl-3-oxo-hexanoyl-ACP + H+ + NADPH <=> 5-methyl-3-hydroxy-hexanoyl-ACP + NADP+  (cytosol)
   Genes: HGGM_RS11805 or HGGM_RS01605 or HGGM_RS11860

5. 4-methyl-3-oxo-hexanoyl-ACPmalonyl-[acyl-carrier-protein] C-acyltransferase (decarboxylating), EC 2.3.1.41
   2-methylbutanoyl-ACP,2-methylbutyryl-ACP + H+ + Malonyl-[acyl-carrier protein] => 4-methyl-3-oxo-hexanoyl-ACP + acyl carrier protein + CO2  (cytosol)
   Genes: (HGGM_RS11530 or HGGM_RS11800) and HGGM_RS10835

6. 4-methyl-3-oxo-hexanoyl-ACPNADP+ oxidoreductase, EC 1.1.1.100
   4-methyl-3-oxo-hexanoyl-ACP + H+ + NADPH <=> 4-methyl-3-hydroxy-hexanoyl-ACP + NADP+  (cytosol)
   Genes: HGGM_RS01605 or HGGM_RS11805 or HGGM_RS11860

7. 10-methyl-trans-undec-2-enoyl-ACPNAD+ oxidoreductase (A-specific), EC 1.3.1.9
   10-methyl-trans-undec-2-enoyl-ACP + H+ + NADH => 10-methyl-undecanoyl-ACP + NAD+  (cytosol)
   Genes: HGGM_RS07865

8. 10-methyl-undecanoyl-ACPmalonyl-[acyl-carrier-protein] C-acyltransferase (decarboxylating), EC 2.3.1.41
   10-methyl-undecanoyl-ACP + H+ + Malonyl-[acyl-carrier protein] => 12-methyl-3-oxo-tridecanoyl-ACP + acyl carrier protein + CO2  (cytosol)
   Genes: HGGM_RS10835 and (HGGM_RS11530 or HGGM_RS11800)

9. 12-methyl-3-oxo-tridecanoyl-ACPNADP+ oxidoreductase, EC 1.1.1.100
   12-methyl-3-oxo-tridecanoyl-ACP + H+ + NADPH <=> 12-methyl-3-hydroxy-tridecanoyl-ACP + NADP+  (cytosol)
   Genes: HGGM_RS11860 or HGGM_RS11805 or HGGM_RS01605

10. 10-methyl-trans-dodec-2-enoyl-ACPNAD+ oxidoreductase (A-specific), EC 1.3.1.9
   10-methyl-trans-dodec-2-enoyl-ACP + H+ + NADH => 10-methyl-dodecanoyl-ACP + NAD+  (cytosol)
   Genes: HGGM_RS07865

11. 10-methyl-dodecanoyl-ACPmalonyl-[acyl-carrier-protein] C-acyltransferase (decarboxylating), EC 2.3.1.41
   10-methyl-dodecanoyl-ACP + H+ + Malonyl-[acyl-carrier protein] => 12-methyl-3-oxo-tetra-decanoyl-ACP + acyl carrier protein + CO2  (cytosol)
   Genes: HGGM_RS10835 and (HGGM_RS11530 or HGGM_RS11800)

12. 12-methyl-3-oxo-tetra-decanoyl-ACPNADP+ oxidoreductase, EC 1.1.1.100
   12-methyl-3-oxo-tetra-decanoyl-ACP + H+ + NADPH <=> 12-methyl-3-hydroxy-tetra-decanoyl-ACP + NADP+  (cytosol)
   Genes: HGGM_RS01605 or HGGM_RS11805 or HGGM_RS11860

13. 11-methyl-trans-dodec-2-enoyl-ACPNAD+ oxidoreductase (A-specific), EC 1.3.1.9
   11-methyl-trans-dodec-2-enoyl-ACP + H+ + NADH => 11-methyl-dodecanoyl-ACP + NAD+  (cytosol)
   Genes: HGGM_RS07865

14. 11-methyl-dodecanoyl-ACPmalonyl-[acyl-carrier-protein] C-acyltransferase (decarboxylating), EC 2.3.1.41
   11-methyl-dodecanoyl-ACP + H+ + Malonyl-[acyl-carrier protein] => 13-methyl-3-oxo-tetra-decanoyl-ACP + acyl carrier protein + CO2  (cytosol)
   Genes: (HGGM_RS11800 or HGGM_RS11530) and HGGM_RS10835

15. 13-methyl-3-oxo-tetra-decanoyl-ACPNADP+ oxidoreductase, EC 1.1.1.100
   13-methyl-3-oxo-tetra-decanoyl-ACP + H+ + NADPH <=> 13-methyl-3-hydroxy-tetra-decanoyl-ACP + NADP+  (cytosol)
   Genes: HGGM_RS11860 or HGGM_RS01605 or HGGM_RS11805

16. 12-methyl-trans-tridec-2-enoyl-ACPNAD+ oxidoreductase (A-specific), EC 1.3.1.9
   12-methyl-trans-tridec-2-enoyl-ACP + H+ + NADH => 12-methyl-tridecanoyl-ACP + NAD+  (cytosol)
   Genes: HGGM_RS07865

17. 12-methyl-tridecanoyl-ACPmalonyl-[acyl-carrier-protein] C-acyltransferase (decarboxylating), EC 2.3.1.41
   12-methyl-tridecanoyl-ACP + H+ + Malonyl-[acyl-carrier protein] => 14-methyl-3-oxo-pentadecanoyl-ACP + acyl carrier protein + CO2  (cytosol)
   Genes: (HGGM_RS11530 or HGGM_RS11800) and HGGM_RS10835

18. 14-methyl-3-oxo-pentadecanoyl-ACPNADP+ oxidoreductase, EC 1.1.1.100
   14-methyl-3-oxo-pentadecanoyl-ACP + H+ + NADPH <=> 14-methyl-3-hydroxy-pentadecanoyl-ACP + NADP+  (cytosol)
   Genes: HGGM_RS11805 or HGGM_RS01605 or HGGM_RS11860

19. 12-methyl-trans-tetra-dec-2-enoyl-ACPNAD+ oxidoreductase (A-specific), EC 1.3.1.9
   12-methyl-trans-tetra-dec-2-enoyl-ACP + H+ + NADH => 12-methyl-tetra-decanoyl-ACP + NAD+  (cytosol)
   Genes: HGGM_RS07865

20. 12-methyl-tetra-decanoyl-ACPmalonyl-[acyl-carrier-protein] C-acyltransferase (decarboxylating), EC 2.3.1.41
   12-methyl-tetra-decanoyl-ACP + H+ + Malonyl-[acyl-carrier protein] => 14-methyl-3-oxo-hexa-decanoyl-ACP + acyl carrier protein + CO2  (cytosol)
   Genes: (HGGM_RS11800 or HGGM_RS11530) and HGGM_RS10835

21. 14-methyl-3-oxo-hexa-decanoyl-ACPNADP+ oxidoreductase, EC 1.1.1.100
   14-methyl-3-oxo-hexa-decanoyl-ACP + H+ + NADPH <=> 14-methyl-3-hydroxy-hexa-decanoyl-ACP + NADP+  (cytosol)
   Genes: HGGM_RS11805 or HGGM_RS01605 or HGGM_RS11860

22. 13-methyl-trans-tetra-dec-2-enoyl-ACPNAD+ oxidoreductase (A-specific), EC 1.3.1.9
   13-methyl-trans-tetra-dec-2-enoyl-ACP + H+ + NADH => 13-methyl-tetra-decanoyl-ACP + NAD+  (cytosol)
   Genes: HGGM_RS07865

23. 13-methyl-tetra-decanoyl-ACPmalonyl-[acyl-carrier-protein] C-acyltransferase (decarboxylating), EC 2.3.1.41
   13-methyl-tetra-decanoyl-ACP + H+ + Malonyl-[acyl-carrier protein] => 15-methyl-3-oxo-hexa-decanoyl-ACP + acyl carrier protein + CO2  (cytosol)
   Genes: HGGM_RS10835 and (HGGM_RS11800 or HGGM_RS11530)

24. 15-methyl-3-oxo-hexa-decanoyl-ACPNADP+ oxidoreductase, EC 1.1.1.100
   15-methyl-3-oxo-hexa-decanoyl-ACP + H+ + NADPH <=> 15-methyl-3-hydroxy-hexa-decanoyl-ACP + NADP+  (cytosol)
   Genes: HGGM_RS11860 or HGGM_RS11805 or HGGM_RS01605

25. 14-methyl-trans-pentadec-2-enoyl-ACPNAD+ oxidoreductase (A-specific), EC 1.3.1.9
   14-methyl-trans-pentadec-2-enoyl-ACP + H+ + NADH => 14-methyl-pentadecanoyl-ACP + NAD+  (cytosol)
   Genes: HGGM_RS07865

26. 14-methyl-trans-hexa-dec-2-enoyl-ACPNAD+ oxidoreductase (A-specific), EC 1.3.1.9
   14-methyl-trans-hexa-dec-2-enoyl-ACP + H+ + NADH => 14-methyl-hexa-decanoyl-ACP + NAD+  (cytosol)
   Genes: HGGM_RS07865

27. 15-methyl-trans-hexa-dec-2-enoyl-ACPNAD+ oxidoreductase (A-specific), EC 1.3.1.9
   15-methyl-trans-hexa-dec-2-enoyl-ACP + H+ + NADH => 15-methyl-hexa-decanoyl-ACP + NAD+  (cytosol)
   Genes: HGGM_RS07865

28. 4-methyl-trans-pent-2-enoyl-ACPNAD+ oxidoreductase (A-specific), EC 1.3.1.9
   4-methyl-trans-pent-2-enoyl-ACP + H+ + NADH => 4-methyl-pentanoyl-ACP + NAD+  (cytosol)
   Genes: HGGM_RS07865

29. 4-methyl-pentanoyl-ACPmalonyl-[acyl-carrier-protein] C-acyltransferase (decarboxylating), EC 2.3.1.41
   4-methyl-pentanoyl-ACP + H+ + Malonyl-[acyl-carrier protein] => 6-methyl-3-oxo-heptanoyl-ACP + acyl carrier protein + CO2  (cytosol)
   Genes: HGGM_RS10835 and (HGGM_RS11530 or HGGM_RS11800)

30. 6-methyl-3-oxo-heptanoyl-ACPNADP+ oxidoreductase, EC 1.1.1.100
   6-methyl-3-oxo-heptanoyl-ACP + H+ + NADPH <=> 6-methyl-3-hydroxy-heptanoyl-ACP + NADP+  (cytosol)
   Genes: HGGM_RS11805 or HGGM_RS01605 or HGGM_RS11860

31. 4-methyl-trans-hex-2-enoyl-ACPNAD+ oxidoreductase (A-specific), EC 1.3.1.9
   4-methyl-trans-hex-2-enoyl-ACP + H+ + NADH => 4-methyl-hexanoyl-ACP + NAD+  (cytosol)
   Genes: HGGM_RS07865

32. 4-methyl-hexanoyl-ACPmalonyl-[acyl-carrier-protein] C-acyltransferase (decarboxylating), EC 2.3.1.41
   4-methyl-hexanoyl-ACP + H+ + Malonyl-[acyl-carrier protein] => 6-methyl-3-oxo-octanoyl-ACP + acyl carrier protein + CO2  (cytosol)
   Genes: HGGM_RS10835 and (HGGM_RS11530 or HGGM_RS11800)

33. 6-methyl-3-oxo-octanoyl-ACPNADP+ oxidoreductase, EC 1.1.1.100
   6-methyl-3-oxo-octanoyl-ACP + H+ + NADPH <=> 6-methyl-3-hydroxy-octanoyl-ACP + NADP+  (cytosol)
   Genes: HGGM_RS11860 or HGGM_RS11805 or HGGM_RS01605

34. 5-methyl-trans-hex-2-enoyl-ACPNAD+ oxidoreductase (A-specific), EC 1.3.1.9
   5-methyl-trans-hex-2-enoyl-ACP + H+ + NADH => 5-methyl-hexanoyl-ACP + NAD+  (cytosol)
   Genes: HGGM_RS07865

35. 5-methyl-hexanoyl-ACPmalonyl-[acyl-carrier-protein] C-acyltransferase (decarboxylating), EC 2.3.1.41
   5-methyl-hexanoyl-ACP + H+ + Malonyl-[acyl-carrier protein] => 7-methyl-3-oxo-octanoyl-ACP + acyl carrier protein + CO2  (cytosol)
   Genes: HGGM_RS10835 and (HGGM_RS11530 or HGGM_RS11800)

36. 7-methyl-3-oxo-octanoyl-ACPNADP+ oxidoreductase, EC 1.1.1.100
   7-methyl-3-oxo-octanoyl-ACP + H+ + NADPH <=> 7-methyl-3-hydroxy-octanoyl-ACP + NADP+  (cytosol)
   Genes: HGGM_RS11860 or HGGM_RS01605 or HGGM_RS11805

37. 6-methyl-trans-hept-2-enoyl-ACPNAD+ oxidoreductase (A-specific), EC 1.3.1.9
   6-methyl-trans-hept-2-enoyl-ACP + H+ + NADH => 6-methyl-heptanoyl-ACP + NAD+  (cytosol)
   Genes: HGGM_RS07865

38. 6-methyl-heptanoyl-ACPmalonyl-[acyl-carrier-protein] C-acyltransferase (decarboxylating), EC 2.3.1.41
   6-methyl-heptanoyl-ACP + H+ + Malonyl-[acyl-carrier protein] => 8-methyl-3-oxo-nonanoyl-ACP + acyl carrier protein + CO2  (cytosol)
   Genes: (HGGM_RS11800 or HGGM_RS11530) and HGGM_RS10835

39. 8-methyl-3-oxo-nonanoyl-ACPNADP+ oxidoreductase, EC 1.1.1.100
   8-methyl-3-oxo-nonanoyl-ACP + H+ + NADPH <=> 8-methyl-3-hydroxy-nonanoyl-ACP + NADP+  (cytosol)
   Genes: HGGM_RS11860 or HGGM_RS01605 or HGGM_RS11805

40. 6-methyl-trans-oct-2-enoyl-ACPNAD+ oxidoreductase (A-specific), EC 1.3.1.9
   6-methyl-trans-oct-2-enoyl-ACP + H+ + NADH => 6-methyl-octanoyl-ACP + NAD+  (cytosol)
   Genes: HGGM_RS07865

41. 6-methyl-octanoyl-ACPmalonyl-[acyl-carrier-protein] C-acyltransferase (decarboxylating), EC 2.3.1.41
   6-methyl-octanoyl-ACP + H+ + Malonyl-[acyl-carrier protein] => 8-methyl-3-oxo-decanoyl-ACP + acyl carrier protein + CO2  (cytosol)
   Genes: (HGGM_RS11800 or HGGM_RS11530) and HGGM_RS10835

42. 8-methyl-3-oxo-decanoyl-ACPNADP+ oxidoreductase, EC 1.1.1.100
   8-methyl-3-oxo-decanoyl-ACP + H+ + NADPH <=> 8-methyl-3-hydroxy-decanoyl-ACP + NADP+  (cytosol)
   Genes: HGGM_RS11805 or HGGM_RS01605 or HGGM_RS11860

43. 7-methyl-trans-oct-2-enoyl-ACPNAD+ oxidoreductase (A-specific), EC 1.3.1.9
   7-methyl-trans-oct-2-enoyl-ACP + H+ + NADH => 7-methyl-octanoyl-ACP + NAD+  (cytosol)
   Genes: HGGM_RS07865

44. 7-methyl-octanoyl-ACPmalonyl-[acyl-carrier-protein] C-acyltransferase (decarboxylating), EC 2.3.1.41
   7-methyl-octanoyl-ACP + H+ + Malonyl-[acyl-carrier protein] => 9-methyl-3-oxo-decanoyl-ACP + acyl carrier protein + CO2  (cytosol)
   Genes: HGGM_RS10835 and (HGGM_RS11530 or HGGM_RS11800)

45. 9-methyl-3-oxo-decanoyl-ACPNADP+ oxidoreductase, EC 1.1.1.100
   9-methyl-3-oxo-decanoyl-ACP + H+ + NADPH <=> 9-methyl-3-hydroxy-decanoyl-ACP + NADP+  (cytosol)
   Genes: HGGM_RS11805 or HGGM_RS01605 or HGGM_RS11860

46. 8-methyl-trans-dec-2-enoyl-ACPNAD+ oxidoreductase (A-specific), EC 1.3.1.9
   8-methyl-trans-dec-2-enoyl-ACP + H+ + NADH => 8-methyl-decanoyl-ACP + NAD+  (cytosol)
   Genes: HGGM_RS07865

47. 8-methyl-decanoyl-ACPmalonyl-[acyl-carrier-protein] C-acyltransferase (decarboxylating), EC 2.3.1.41
   8-methyl-decanoyl-ACP + H+ + Malonyl-[acyl-carrier protein] => 10-methyl-3-oxo-dodecanoyl-ACP + acyl carrier protein + CO2  (cytosol)
   Genes: (HGGM_RS11530 or HGGM_RS11800) and HGGM_RS10835

48. 10-methyl-3-oxo-dodecanoyl-ACPNADP+ oxidoreductase, EC 1.1.1.100
   10-methyl-3-oxo-dodecanoyl-ACP + H+ + NADPH <=> 10-methyl-3-hydroxy-dodecanoyl-ACP + NADP+  (cytosol)
   Genes: HGGM_RS11860 or HGGM_RS01605 or HGGM_RS11805

49. 8-methyl-trans-non-2-enoyl-ACPNAD+ oxidoreductase (A-specific), EC 1.3.1.9
   8-methyl-trans-non-2-enoyl-ACP + H+ + NADH => 8-methyl-nonanoyl-ACP + NAD+  (cytosol)
   Genes: HGGM_RS07865

50. 8-methyl-nonanoyl-ACPmalonyl-[acyl-carrier-protein] C-acyltransferase (decarboxylating), EC 2.3.1.41
   8-methyl-nonanoyl-ACP + H+ + Malonyl-[acyl-carrier protein] => 10-methyl-3-oxo-undecanoyl-ACP + acyl carrier protein + CO2  (cytosol)
   Genes: (HGGM_RS11800 or HGGM_RS11530) and HGGM_RS10835

51. 10-methyl-3-oxo-undecanoyl-ACPNADP+ oxidoreductase, EC 1.1.1.100
   10-methyl-3-oxo-undecanoyl-ACP + H+ + NADPH <=> 10-methyl-3-hydroxy-undecanoyl-ACP + NADP+  (cytosol)
   Genes: HGGM_RS11860 or HGGM_RS11805 or HGGM_RS01605

52. 9-methyl-trans-dec-2-enoyl-ACPNAD+ oxidoreductase (A-specific), EC 1.3.1.9
   9-methyl-trans-dec-2-enoyl-ACP + H+ + NADH => 9-methyl-decanoyl-ACP + NAD+  (cytosol)
   Genes: HGGM_RS07865

53. 9-methyl-decanoyl-ACPmalonyl-[acyl-carrier-protein] C-acyltransferase (decarboxylating), EC 2.3.1.41
   9-methyl-decanoyl-ACP + H+ + Malonyl-[acyl-carrier protein] => 11-methyl-3-oxo-dodecanoyl-ACP + acyl carrier protein + CO2  (cytosol)
   Genes: (HGGM_RS11530 or HGGM_RS11800) and HGGM_RS10835

54. 11-methyl-3-oxo-dodecanoyl-ACPNADP+ oxidoreductase, EC 1.1.1.100
   11-methyl-3-oxo-dodecanoyl-ACP + H+ + NADPH <=> 11-methyl-3-hydroxy-dodecanoyl-ACP + NADP+  (cytosol)
   Genes: HGGM_RS11805 or HGGM_RS01605 or HGGM_RS11860

55. Fatty-Acid- Coenzyme A Ligase (Tetradecanoate), EC 6.2.1.3
   ATP + CoA + tetradecanoate (n-C14:0) => AMP + Diphosphate + Tetradecanoyl-CoA (n-C14:0CoA)  (cytosol)
   Genes: HGGM_RS04815 or HGGM_RS01250 or HGGM_RS03715 or HGGM_RS11865

56. C160 Fatty Acid Activation, EC 6.2.1.3
   ATP + CoA + Hexadecanoate (n-C16:0) => AMP + Palmitoyl-CoA (n-C16:0CoA) + Diphosphate  (cytosol)
   Genes: HGGM_RS04815 or HGGM_RS01250 or HGGM_RS11865 or HGGM_RS03715

57. Fatty-Acid- Coenzyme A Ligase (Hexadecenoate)
   ATP + CoA + Hexadecenoate (n-C16:1) <=> AMP + Hexadecenoyl-CoA (n-C16:1CoA) + Diphosphate  (cytosol)
   Genes: HGGM_RS01250 or HGGM_RS03715 or HGGM_RS11865 or HGGM_RS04815

58. C180 Fatty Acid Activation, EC 6.2.1.3
   ATP + CoA + octadecanoate (n-C18:0) => AMP + Diphosphate + Stearoyl-CoA (n-C18:0CoA)  (cytosol)
   Genes: HGGM_RS01250 or HGGM_RS11865 or HGGM_RS03715 or HGGM_RS04815

59. C181 Fatty Acid Activation, EC 6.2.1.3
   ATP + CoA + octadecenoate (n-C18:1) => AMP + Octadecenoyl-CoA (n-C18:1CoA) + Diphosphate  (cytosol)
   Genes: HGGM_RS01250 or HGGM_RS11865 or HGGM_RS03715 or HGGM_RS04815

60. fatty-acid--CoA ligase (ANTEISO15), EC 6.2.1.3
   ATP + CoA + Fatty acid (Anteiso-C15:0) <=> fa4coa,Anteiso-C15:0 CoA Anteisopentadecanoyl-CoA + AMP + Diphosphate  (cytosol)
   Genes: HGGM_RS03715 or HGGM_RS11865 or HGGM_RS01250 or HGGM_RS04815

61. fatty-acid--CoA ligase (ISO14), EC 6.2.1.3
   ATP + CoA + Fatty acid (Iso-C14:0) <=> AMP + fa1coa,Iso-C14:0 CoA Isotetradecanoyl-CoA + Diphosphate  (cytosol)
   Genes: HGGM_RS04815 or HGGM_RS01250 or HGGM_RS03715 or HGGM_RS11865

62. fatty-acid--CoA ligase (ISO15), EC 6.2.1.3
   ATP + CoA + Fatty acid (Iso-C15:0) <=> AMP + fa3coa,Iso-C15:0 CoA Isopentadecanoyl-CoA + Diphosphate  (cytosol)
   Genes: HGGM_RS04815 or HGGM_RS01250 or HGGM_RS03715 or HGGM_RS11865

63. fatty-acid--CoA ligase (ISO16), EC 6.2.1.3
   ATP + CoA + Fatty acid (iso-C16:0) <=> AMP + fa6coa,Iso-C16:0 CoA Isohexadecanoyl-CoA + Diphosphate  (cytosol)
   Genes: HGGM_RS01250 or HGGM_RS03715 or HGGM_RS11865 or HGGM_RS04815

64. b-ketoacyl synthetase (Iso-C17:0), EC 2.3.1.41
   17 H+ + Isovaleryl-CoA + 6 Malonyl-CoA + 12 NADPH => 6 CO2 + 7 CoA + Fatty acid (Iso-C17:0) + 5 H2O + 12 NADP+  (cytosol)

65. fatty-acid--CoA ligase (ISO17), EC 6.2.1.3
   ATP + CoA + Fatty acid (Iso-C17:0) <=> AMP + fa11coa, Iso-C17:0 CoA Isoheptadecanoyl-CoA + Diphosphate  (cytosol)
   Genes: HGGM_RS04815 or HGGM_RS01250 or HGGM_RS11865 or HGGM_RS03715

66. b-ketoacyl synthetase (Anteiso-C17:0), EC 2.3.1.41
   2-methylbutanoyl-CoA(4-) + 17 H+ + 6 Malonyl-CoA + 12 NADPH => 6 CO2 + 7 CoA + Fatty acid (Anteiso-C17:0) + 5 H2O + 12 NADP+  (cytosol)

67. fatty-acid--CoA ligase (ANTEISO17), EC 6.2.1.3
   ATP + CoA + Fatty acid (Anteiso-C17:0) <=> fa12coa,Anteiso-C17:0 CoA Anteisoheptadecanoyl-CoA + AMP + Diphosphate  (cytosol)
   Genes: HGGM_RS01250 or HGGM_RS03715 or HGGM_RS11865 or HGGM_RS04815

68. beta-ketoacyl-ACP synthase, EC 2.3.1.41
   Acetyl-ACP + H+ + Malonyl-[acyl-carrier protein] => acyl carrier protein + Acetoacetyl-ACP + CO2  (cytosol)
   Genes: (HGGM_RS11530 or HGGM_RS11800) and HGGM_RS10835

69. 3-oxoacyl-[acyl-carrier-protein] reductase (n-C4:0), EC 1.1.1.100
   Acetoacetyl-ACP + H+ + NADPH <=> (3R)-3-Hydroxyacyl-[acyl-carrier protein] + NADP+  (cytosol)
   Genes: HGGM_RS11860 or HGGM_RS01605 or HGGM_RS11805

70. 3-hydroxyacyl-[acyl-carrier-protein] dehydratase (n-C4:0), EC 4.2.1.59
   (3R)-3-Hydroxyacyl-[acyl-carrier protein] => But-2-enoyl-[acyl-carrier protein] + H2O  (cytosol)

71. enoyl-[acyl-carrier-protein] reductase (NADH) (n-C4:0), EC 1.3.1.9
   But-2-enoyl-[acyl-carrier protein] + H+ + NADH => Butyryl-ACP (n-C4:0ACP) + NAD+  (cytosol)
   Genes: HGGM_RS07865

72. 3-oxoacyl-[acyl-carrier-protein] synthase (n-C6:0), EC 2.3.1.41
   Butyryl-ACP (n-C4:0ACP) + H+ + Malonyl-[acyl-carrier protein] => 3-Oxohexanoyl-[acyl-carrier protein] + acyl carrier protein + CO2  (cytosol)
   Genes: (HGGM_RS11530 or HGGM_RS11800) and HGGM_RS10835

73. 3-oxoacyl-[acyl-carrier-protein] reductase (n-C6:0), EC 1.1.1.100
   3-Oxohexanoyl-[acyl-carrier protein] + H+ + NADPH <=> (R)-3-Hydroxyhexanoyl-[acyl-carrier protein] + NADP+  (cytosol)
   Genes: HGGM_RS11805 or HGGM_RS01605 or HGGM_RS11860

74. 3-hydroxyacyl-[acyl-carrier-protein] dehydratase (n-C6:0), EC 4.2.1.59
   (R)-3-Hydroxyhexanoyl-[acyl-carrier protein] => H2O + trans-Hex-2-enoyl-[acyl-carrier protein]  (cytosol)

75. enoyl-[acyl-carrier-protein] reductase (NADH) (n-C6:0), EC 1.3.1.9
   H+ + NADH + trans-Hex-2-enoyl-[acyl-carrier protein] => Hexanoyl-ACP (n-C6:0ACP) + NAD+  (cytosol)
   Genes: HGGM_RS07865

76. 3-oxoacyl-[acyl-carrier-protein] synthase (n-C8:0), EC 2.3.1.41
   H+ + Hexanoyl-ACP (n-C6:0ACP) + Malonyl-[acyl-carrier protein] => 3-Oxooctanoyl-[acyl-carrier protein] + acyl carrier protein + CO2  (cytosol)
   Genes: HGGM_RS10835 and (HGGM_RS11530 or HGGM_RS11800)

77. 3-oxoacyl-[acyl-carrier-protein] reductase (n-C8:0), EC 1.1.1.100
   3-Oxooctanoyl-[acyl-carrier protein] + H+ + NADPH <=> (R)-3-Hydroxyoctanoyl-[acyl-carrier protein] + NADP+  (cytosol)
   Genes: HGGM_RS11805 or HGGM_RS01605 or HGGM_RS11860

78. 3-hydroxyacyl-[acyl-carrier-protein] dehydratase (n-C8:0), EC 4.2.1.59
   (R)-3-Hydroxyoctanoyl-[acyl-carrier protein] => H2O + trans-Oct-2-enoyl-[acyl-carrier protein]  (cytosol)

79. enoyl-[acyl-carrier-protein] reductase (NADH) (n-C8:0), EC 1.3.1.9
   H+ + NADH + trans-Oct-2-enoyl-[acyl-carrier protein] => NAD+ + Octanoyl-ACP (n-C8:0ACP)  (cytosol)
   Genes: HGGM_RS07865

80. 3-oxoacyl-[acyl-carrier-protein] synthase (n-C10:0), EC 2.3.1.41
   H+ + Malonyl-[acyl-carrier protein] + Octanoyl-ACP (n-C8:0ACP) => 3-Oxodecanoyl-[acyl-carrier protein] + acyl carrier protein + CO2  (cytosol)
   Genes: (HGGM_RS11800 or HGGM_RS11530) and HGGM_RS10835

81. 3-oxoacyl-[acyl-carrier-protein] reductase (n-C10:0), EC 1.1.1.100
   3-Oxodecanoyl-[acyl-carrier protein] + H+ + NADPH <=> (R)-3-Hydroxydecanoyl-[acyl-carrier protein] + NADP+  (cytosol)
   Genes: HGGM_RS01605 or HGGM_RS11805 or HGGM_RS11860

82. 3-hydroxyacyl-[acyl-carrier-protein] dehydratase (n-C10:0), EC 4.2.1.59
   (R)-3-Hydroxydecanoyl-[acyl-carrier protein] => H2O + trans-Dec-2-enoyl-[acyl-carrier protein]  (cytosol)

83. enoyl-[acyl-carrier-protein] reductase (NADH) (n-C10:0), EC 1.3.1.9
   H+ + NADH + trans-Dec-2-enoyl-[acyl-carrier protein] => Decanoyl-ACP (n-C10:0ACP) + NAD+  (cytosol)
   Genes: HGGM_RS07865

84. 3-oxoacyl-[acyl-carrier-protein] synthase (n-C12:0), EC 2.3.1.41
   Decanoyl-ACP (n-C10:0ACP) + H+ + Malonyl-[acyl-carrier protein] => 3-Oxododecanoyl-[acyl-carrier protein] + acyl carrier protein + CO2  (cytosol)
   Genes: HGGM_RS10835 and (HGGM_RS11800 or HGGM_RS11530)

85. 3-oxoacyl-[acyl-carrier-protein] reductase (n-C12:0), EC 1.1.1.100
   3-Oxododecanoyl-[acyl-carrier protein] + H+ + NADPH <=> (R)-3-Hydroxydodecanoyl-[acyl-carrier protein] + NADP+  (cytosol)
   Genes: HGGM_RS11805 or HGGM_RS01605 or HGGM_RS11860

86. 3-hydroxyacyl-[acyl-carrier-protein] dehydratase (n-C12:0), EC 4.2.1.59
   (R)-3-Hydroxydodecanoyl-[acyl-carrier protein] => H2O + trans-Dodec-2-enoyl-[acyl-carrier protein]  (cytosol)

87. enoyl-[acyl-carrier-protein] reductase (NADH) (n-C12:0), EC 1.3.1.9
   H+ + NADH + trans-Dodec-2-enoyl-[acyl-carrier protein] => Dodecanoyl-ACP (n-C12:0ACP) + NAD+  (cytosol)
   Genes: HGGM_RS07865

88. 3-oxoacyl-[acyl-carrier-protein] synthase (n-C14:0), EC 2.3.1.41
   Dodecanoyl-ACP (n-C12:0ACP) + H+ + Malonyl-[acyl-carrier protein] => 3-Oxotetradecanoyl-[acyl-carrier protein] + acyl carrier protein + CO2  (cytosol)
   Genes: HGGM_RS10835 and (HGGM_RS11530 or HGGM_RS11800)

89. 3-oxoacyl-[acyl-carrier-protein] reductase (n-C14:0), EC 1.1.1.100
   3-Oxotetradecanoyl-[acyl-carrier protein] + H+ + NADPH <=> (R)-3-Hydroxytetradecanoyl-[acyl-carrier protein] + NADP+  (cytosol)
   Genes: HGGM_RS01605 or HGGM_RS11805 or HGGM_RS11860

90. 3-hydroxyacyl-[acyl-carrier-protein] dehydratase (n-C14:0), EC 4.2.1.59
   (R)-3-Hydroxytetradecanoyl-[acyl-carrier protein] => H2O + trans-Tetradec-2-enoyl-[acyl-carrier protein]  (cytosol)

91. enoyl-[acyl-carrier-protein] reductase (NADH) (n-C14:0), EC 1.3.1.9
   H+ + NADH + trans-Tetradec-2-enoyl-[acyl-carrier protein] => Myristoyl-ACP (n-C14:0ACP) + NAD+  (cytosol)
   Genes: HGGM_RS07865

92. 3-oxoacyl-[acyl-carrier-protein] synthase (n-C16:0), EC 2.3.1.41
   H+ + Malonyl-[acyl-carrier protein] + Myristoyl-ACP (n-C14:0ACP) => 3-Oxohexadecanoyl-[acyl-carrier protein] + acyl carrier protein + CO2  (cytosol)
   Genes: (HGGM_RS11800 or HGGM_RS11530) and HGGM_RS10835

93. 3-oxoacyl-[acyl-carrier-protein] reductase (n-C16:0), EC 1.1.1.100
   3-Oxohexadecanoyl-[acyl-carrier protein] + H+ + NADPH <=> R-3-hydroxypalmitoyl-[acyl-carrier protein] + NADP+  (cytosol)
   Genes: HGGM_RS11860 or HGGM_RS11805 or HGGM_RS01605

94. 3-hydroxyacyl-[acyl-carrier-protein] dehydratase (n-C16:0), EC 4.2.1.59
   R-3-hydroxypalmitoyl-[acyl-carrier protein] => H2O + trans-Hexadec-2-enoyl-[acyl-carrier protein]  (cytosol)

95. enoyl-[acyl-carrier-protein] reductase (NADH) (n-C16:0), EC 1.3.1.9
   H+ + NADH + trans-Hexadec-2-enoyl-[acyl-carrier protein] => NAD+ + Palmitoyl-ACP (n-C16:0ACP)  (cytosol)
   Genes: HGGM_RS07865

96. 3-oxoacyl-[acyl-carrier-protein] synthase (n-C18:0), EC 2.3.1.41
   H+ + Malonyl-[acyl-carrier protein] + Palmitoyl-ACP (n-C16:0ACP) => 3-Oxooctadecanoyl-[acyl-carrier protein] + acyl carrier protein + CO2  (cytosol)
   Genes: HGGM_RS10835 and (HGGM_RS11530 or HGGM_RS11800)

97. 3-oxoacyl-[acyl-carrier-protein] reductase (n-C18:0), EC 1.1.1.100
   3-Oxooctadecanoyl-[acyl-carrier protein] + H+ + NADPH <=> (R)-3-Hydroxyoctadecanoyl-[acyl-carrier protein] + NADP+  (cytosol)
   Genes: HGGM_RS11860 or HGGM_RS01605 or HGGM_RS11805

98. 3-hydroxyacyl-[acyl-carrier-protein] dehydratase (n-C18:0), EC 4.2.1.59
   (R)-3-Hydroxyoctadecanoyl-[acyl-carrier protein] => H2O + trans-octadec-2-enoyl-[acyl-carrier protein]  (cytosol)

99. enoyl-[acyl-carrier-protein] reductase (NADH) (n-C18:0), EC 1.3.1.9
   H+ + NADH + trans-octadec-2-enoyl-[acyl-carrier protein] => NAD+ + Octadecanoyl-ACP (n-C18:0ACP)  (cytosol)
   Genes: HGGM_RS07865

Genes: HGGM_RS01605, HGGM_RS11805, HGGM_RS11860, HGGM_RS11800, HGGM_RS11530, HGGM_RS10835, HGGM_RS07865, HGGM_RS04815, HGGM_RS01250, HGGM_RS03715, HGGM_RS11865

Subsystem: Fatty acid synthesis